Transport in Bacillus halmapalus DSM 8723
Subsystem of EMBL GEMs Bacillus halmapalus DSM 8723, a genome-scale metabolic model of Bacillus halmapalus DSM 8723. It holds 89 reactions and 120 genes.
The model file names no subsystems; reactions are grouped by the subsystem or pathway that their identifiers have in BiGG, VMH, KEGG or MetaCyc, so a group may be only a fragment of its pathway.

reaction | equation | compartment | EC | gene rule | PMID
2PGLYCt6: 2 Phosphoglycolate transport inout via proton symport | H+ [extracellular space] + 2-Phosphoglycolate [extracellular space] <=> 2-Phosphoglycolate [cytosol] + H+ [cytosol] | several | - | - | -
3AMPt6: 3  AMP transport inout via proton symport | 3'-AMP [extracellular space] + H+ [extracellular space] <=> H+ [cytosol] + 3'-AMP [cytosol] | several | - | - | -
3CMPt6: 3  CMP transport in via proton symport | 3'-cmp [extracellular space] + H+ [extracellular space] <=> H+ [cytosol] + 3'-cmp [cytosol] | several | - | - | -
3GMPt6: Guanosine 3  phsophate transport inout via proton symport | 3'-GMP [extracellular space] + H+ [extracellular space] <=> H+ [cytosol] + 3'-GMP [cytosol] | several | - | - | -
3UMPt6: 3  UMP transport in via proton symport | 3'-UMP [extracellular space] + H+ [extracellular space] <=> H+ [cytosol] + 3'-UMP [cytosol] | several | - | - | -
ABTt_1: L arabinitol transport via passive diffusion | L Arabinitol [extracellular space] <=> L Arabinitol [cytosol] | several | - | - | -
ACGApts: N-Acetyl-D-glucosamine transport via PEP:Pyr PTS | Phosphoenolpyruvate [cytosol] + N-Acetyl-D-glucosamine [extracellular space] => N-Acetyl-D-glucosamine 6-phosphate [cytosol] + Pyruvate [cytosol] | several | - | WP_078379738.1 and WP_078379739.1 and WP_078381170.1 | -
ACTNabc: Acetoin transport via ABC system | ATP [cytosol] + H2O [cytosol] + R Acetoin [extracellular space] => ADP [cytosol] + H+ [cytosol] + Phosphate [cytosol] + R Acetoin [cytosol] | several | - | - | -
ARBabc: L-arabinose transport via ABC system | ATP [cytosol] + H2O [cytosol] + L-Arabinose [extracellular space] => ADP [cytosol] + L-Arabinose [cytosol] + H+ [cytosol] + Phosphate [cytosol] | several | 3.6.3.17 | WP_078379028.1 and WP_078382189.1 and WP_078382857.1 | -
ASPt2r: L aspartate reversible transport via proton symport | L-Aspartate [extracellular space] + H+ [extracellular space] <=> L-Aspartate [cytosol] + H+ [cytosol] | several | - | WP_078381962.1 | -
CA2abc1: Calcium efflux  via ABC system | ATP [cytosol] + Calcium [cytosol] + H2O [cytosol] => ADP [cytosol] + H+ [cytosol] + Phosphate [cytosol] + Calcium [extracellular space] | several | 3.6.3, 3.6.3.8 | WP_078380950.1 | -
CAt4: Calcium transport inout via proton antiporter | Calcium [cytosol] + H+ [extracellular space] <=> H+ [cytosol] + Calcium [extracellular space] | several | - | WP_078382110.1 | -
CD2abc1: Cadmium transport out via ABC system | ATP [cytosol] + Cadmium [cytosol] + H2O [cytosol] => ADP [cytosol] + H+ [cytosol] + Phosphate [cytosol] + Cadmium [extracellular space] | several | 3.6.3.46 | WP_078382132.1 | -
CEL6abc: Oligo-cellulose (6) transport via ABC system | ATP [cytosol] + H2O [cytosol] + Cellulose (n=6 repeating units) [extracellular space] => ADP [cytosol] + H+ [cytosol] + Phosphate [cytosol] + Cellulose (n=6 repeating units) [cytosol] | several | - | - | -
CHLabc: Choline transport via ABC system | ATP [cytosol] + H2O [cytosol] + Choline [extracellular space] => ADP [cytosol] + Choline [cytosol] + H+ [cytosol] + Phosphate [cytosol] | several | - | WP_078379614.1 and WP_078379615.1 | -
CHOLSabc_1: Choline sulfate transport in via ABC system | ATP [cytosol] + H2O [cytosol] + Choline sulfate [extracellular space] => ADP [cytosol] + H+ [cytosol] + Phosphate [cytosol] + Choline sulfate [cytosol] | several | - | - | -
COabc: Cobalt transport via ABC system | ATP [cytosol] + H2O [cytosol] + Co2+ [extracellular space] => ADP [cytosol] + Co2+ [cytosol] + H+ [cytosol] + Phosphate [cytosol] | several | - | (WP_078381603.1 and WP_078381604.1) or (WP_078382531.1 and WP_078382532.1 and WP_078382533.1) | -
CRNabc: L-carnitine transport via ABC system | ATP [cytosol] + H2O [cytosol] + L-Carnitine [extracellular space] => ADP [cytosol] + L-Carnitine [cytosol] + H+ [cytosol] + Phosphate [cytosol] | several | - | WP_078379614.1 and WP_078379615.1 | -
CRO4t3: Chromate transport out via proton antiport | H+ [extracellular space] + Chromate [cytosol] => H+ [cytosol] + Chromate [extracellular space] | several | - | WP_078378642.1 or WP_078378643.1 | -
Cut1: Copper export via ATPase | ATP [cytosol] + Cu2+ [cytosol] + H2O [cytosol] => ADP [cytosol] + H+ [cytosol] + Phosphate [cytosol] + Cu2+ [extracellular space] | several | 3.6.3.4 | WP_078382406.1 | -
CYTDt2: Cytidine transport in via proton symport | Cytidine [extracellular space] + H+ [extracellular space] => Cytidine [cytosol] + H+ [cytosol] | several | - | WP_078379183.1 | -
DALAt2r: D-alanine transport via proton symport | D-Alanine [extracellular space] + H+ [extracellular space] <=> D-Alanine [cytosol] + H+ [cytosol] | several | - | WP_078378494.1 or WP_078382854.1 | -
DEXTRINt2: Dextrin transport in via proton symport | H+ [extracellular space] + Dextrin [extracellular space] => H+ [cytosol] + Dextrin [cytosol] | several | - | - | -
DIPEPabc15: Dipeptide transport via ABC system  cgly | ATP [cytosol] + H2O [cytosol] + Cys-Gly [extracellular space] => ADP [cytosol] + Cys-Gly [cytosol] + H+ [cytosol] + Phosphate [cytosol] | several | - | WP_078381792.1 and WP_078382075.1 and WP_078382078.1 and WP_078382079.1 | -
DSERt2: D-serine transport via proton symport | H+ [extracellular space] + D-Serine [extracellular space] <=> H+ [cytosol] + D-Serine [cytosol] | several | - | WP_078378494.1 | -
FE2abc: Iron (II) transport via ABC system | ATP [cytosol] + H2O [cytosol] + Fe2+ [extracellular space] => ADP [cytosol] + Fe2+ [cytosol] + H+ [cytosol] + Phosphate [cytosol] | several | - | WP_078379539.1 or WP_078380010.1 | -
FEDCabc: Iron  III  dicitrate transport via ABC system | ATP [cytosol] + H2O [cytosol] + 2 Citrate [extracellular space] + Fe3+ [extracellular space] => ADP [cytosol] + 2 Citrate [cytosol] + Fe3+ [cytosol] + H+ [cytosol] + Phosphate [cytosol] | several | - | WP_078379064.1 and WP_078379065.1 and WP_078379066.1 | -
FRUpts: D-fructose transport via PEP:Pyr PTS | Phosphoenolpyruvate [cytosol] + D-Fructose [extracellular space] => D-Fructose 1-phosphate [cytosol] + Pyruvate [cytosol] | several | - | WP_078381644.1 or (WP_078379738.1 and WP_078379739.1 and WP_078381644.1) | -
FUMt2r: Fumarate reversible transport via symport | Fumarate [extracellular space] + H+ [extracellular space] <=> Fumarate [cytosol] + H+ [cytosol] | several | - | WP_078381465.1 | -
GALTpts: Galactitol transport via PEP:Pyr PTS | Phosphoenolpyruvate [cytosol] + Galactitol [extracellular space] => Galactitol 1-phosphate [cytosol] + Pyruvate [cytosol] | several | - | - | -
GALURt2r: D-galacturonate transport via proton symport, reversible | D-Galacturonate [extracellular space] + H+ [extracellular space] <=> D-Galacturonate [cytosol] + H+ [cytosol] | several | - | WP_078381960.1 | -
GAMpts: D-glucosamine transport via PEP:Pyr PTS | Phosphoenolpyruvate [cytosol] + D-Glucosamine [extracellular space] => D-Glucosamine 6-phosphate [cytosol] + Pyruvate [cytosol] | several | - | WP_078379738.1 and WP_078379739.1 and WP_078381105.1 | -
GLCNt2ir: D gluconate transport via proton symport | H+ [extracellular space] + D Gluconate [extracellular space] => H+ [cytosol] + D Gluconate [cytosol] | several | - | - | -
GLCNt2r: D-gluconate transport via proton symport, reversible | D-Gluconate [extracellular space] + H+ [extracellular space] <=> D-Gluconate [cytosol] + H+ [cytosol] | several | - | WP_078378798.1 or WP_078378928.1 | -
GLCpts: D-glucose transport via PEP:Pyr PTS | Phosphoenolpyruvate [cytosol] + D-Glucose [extracellular space] => D-Glucose 6-phosphate [cytosol] + Pyruvate [cytosol] | several | - | (WP_078378531.1 and WP_078378540.1) or (WP_078379738.1 and WP_078379739.1 and WP_078382234.1) | -
GLCURt2r: D-glucuronate transport via proton symport, reversible | D-Glucuronate [extracellular space] + H+ [extracellular space] <=> D-Glucuronate [cytosol] + H+ [cytosol] | several | - | WP_078381960.1 | -
GLNabc: L-glutamine transport via ABC system | ATP [cytosol] + H2O [cytosol] + L-Glutamine [extracellular space] => ADP [cytosol] + L-Glutamine [cytosol] + H+ [cytosol] + Phosphate [cytosol] | several | 3.6.3.21 | (WP_078378915.1 and WP_078381773.1 and WP_078381774.1) or (WP_078381588.1 and WP_078381589.1 and WP_078381590.1) | -
GLUabc: L-glutamate transport via ABC system | ATP [cytosol] + H2O [cytosol] + L-Glutamate [extracellular space] => ADP [cytosol] + L-Glutamate [cytosol] + H+ [cytosol] + Phosphate [cytosol] | several | 3.6.3.21 | WP_078381774.1 and WP_078381775.1 | -
GLUt2r: L glutamate transport via proton symport  reversible | L-Glutamate [extracellular space] + H+ [extracellular space] <=> L-Glutamate [cytosol] + H+ [cytosol] | several | - | WP_078381962.1 | -
GLUt4: Na+/glutamate symport | L-Glutamate [extracellular space] + Sodium [extracellular space] => L-Glutamate [cytosol] + Sodium [cytosol] | several | - | WP_078380519.1 or WP_078381962.1 | -
GLYBabc: Glycine betaine transport via ABC system | ATP [cytosol] + H2O [cytosol] + Glycine betaine [extracellular space] => ADP [cytosol] + Glycine betaine [cytosol] + H+ [cytosol] + Phosphate [cytosol] | several | - | (WP_078379614.1 and WP_078379615.1) or (WP_078378688.1 and WP_078378689.1 and WP_078378690.1) | -
GLYBt2r: Glycine betaine transport via proton symport, reversible | Glycine betaine [extracellular space] + H+ [extracellular space] <=> Glycine betaine [cytosol] + H+ [cytosol] | several | - | WP_078382303.1 | -
GLYC3Pabc: Sn-Glycerol 3-phosphate transport via ABC system | ATP [cytosol] + H2O [cytosol] + Glycerol 3-phosphate [extracellular space] => ADP [cytosol] + Glycerol 3-phosphate [cytosol] + H+ [cytosol] + Phosphate [cytosol] | several | 3.6.3.20 | (WP_078379335.1 and WP_078382648.1 and WP_078382649.1) or (WP_078381462.1 and WP_078381463.1 and WP_078381464.1 and WP_078381585.1) | -
HDCAt2pp: Hexadecanoate transport via proton symport | H+ [periplasm] + Hexadecanoate (n-C16:0) [periplasm] => H+ [cytosol] + Hexadecanoate (n-C16:0) [cytosol] | several | - | WP_078382852.1 | -
HEXSabc: Hexanesulfonate transport via ABC system | ATP [cytosol] + H2O [cytosol] + Hexanesulfonate [extracellular space] => ADP [cytosol] + H+ [cytosol] + Phosphate [cytosol] + Hexanesulfonate [cytosol] | several | - | - | -
HGt: Mercury transport | Hg2+ [extracellular space] <=> Hg2+ [cytosol] | several | - | WP_078382407.1 | -
ILEt2r: L isoleucine reversible transport via proton symport | H+ [extracellular space] + L-Isoleucine [extracellular space] <=> H+ [cytosol] + L-Isoleucine [cytosol] | several | - | WP_078379393.1 or WP_078382491.1 | -
Kt1: Potassium transport via uniport (facilitated diffusion) | Potassium [extracellular space] => Potassium [cytosol] | several | - | WP_078379236.1 | -
LCTSabc: Lactose transport via ABC system (import) | ATP [cytosol] + H2O [cytosol] + Lactose [extracellular space] => ADP [cytosol] + H+ [cytosol] + Lactose [cytosol] + Phosphate [cytosol] | several | - | (WP_078378786.1 and WP_078379028.1 and WP_078382612.1) or (WP_078381808.1 and WP_078382822.1 and WP_078382830.1) | -
LEUt2r: L leucine reversible transport via proton symport | H+ [extracellular space] + L-Leucine [extracellular space] <=> H+ [cytosol] + L-Leucine [cytosol] | several | - | WP_078379393.1 or WP_078382491.1 | -
LYSt3r: L lysine transport out via proton antiport reversible | L-Lysine [cytosol] + H+ [extracellular space] => H+ [cytosol] + L-Lysine [extracellular space] | several | - | WP_078382215.1 | -
MALt10: Malate HNa lactate antiporter | L-Lactate [cytosol] + Sodium [cytosol] + 2 H+ [extracellular space] + L-Malate [extracellular space] => 2 H+ [cytosol] + L-Malate [cytosol] + L-Lactate [extracellular space] + Sodium [extracellular space] | several | - | WP_078379101.1 | -
MALt2r: L malate reversible transport via proton symport | H+ [extracellular space] + L-Malate [extracellular space] <=> H+ [cytosol] + L-Malate [cytosol] | several | - | WP_078381465.1 | -
MALTabc: Maltose transport via ABC system | ATP [cytosol] + H2O [cytosol] + Maltose [extracellular space] => ADP [cytosol] + H+ [cytosol] + Maltose [cytosol] + Phosphate [cytosol] | several | 3.6.3.19 | (WP_078378836.1 and WP_078378837.1 and WP_078382822.1) or (WP_078381462.1 and WP_078381463.1 and WP_078381464.1 and WP_078381585.1) | -
MALTHPabc | ATP [cytosol] + H2O [cytosol] + Maltoheptaose [extracellular space] => ADP [cytosol] + H+ [cytosol] + Maltoheptaose [cytosol] + Phosphate [cytosol] | several | - | - | -
MANpts: D-mannose transport via PEP:Pyr PTS | Phosphoenolpyruvate [cytosol] + D-Mannose [extracellular space] => D-Mannose 6-phosphate [cytosol] + Pyruvate [cytosol] | several | - | WP_078378743.1 and WP_078379738.1 and WP_078379739.1 | -
MANTTRabc: Mannotetraose transport via ABC transporter | ATP [cytosol] + H2O [cytosol] + Mannotetraose [extracellular space] => ADP [cytosol] + H+ [cytosol] + Phosphate [cytosol] + Mannotetraose [cytosol] | several | - | - | -
METabc: L-methionine transport via ABC system | ATP [cytosol] + H2O [cytosol] + L-Methionine [extracellular space] => ADP [cytosol] + H+ [cytosol] + L-Methionine [cytosol] + Phosphate [cytosol] | several | - | (WP_078379086.1 and WP_078379087.1 and WP_078379088.1) or (WP_078380409.1 and WP_078380498.1 and WP_078380499.1) | -
METSabc: L methionine S oxide transport via ABC system | ATP [cytosol] + H2O [cytosol] + L Methionine S oxide [extracellular space] => ADP [cytosol] + H+ [cytosol] + Phosphate [cytosol] + L Methionine S oxide [cytosol] | several | - | WP_078379086.1 and WP_078379087.1 and WP_078379088.1 | -
MGt5: Magnesium transport in/out via permease (no H+) | Magnesium [extracellular space] => Magnesium [cytosol] | several | - | WP_078381674.1 | -
MNabc: Manganese transport via ABC system | ATP [cytosol] + H2O [cytosol] + Mn2+ [extracellular space] => ADP [cytosol] + H+ [cytosol] + Mn2+ [cytosol] + Phosphate [cytosol] | several | 3.6.3.35 | WP_078379295.1 or (WP_078379681.1 and WP_078379682.1) or (WP_078379289.1 and WP_078379290.1 and WP_078379291.1 and WP_078382642.1) | -
MNLpts: Mannitol transport via PEP:Pyr PTS | Phosphoenolpyruvate [cytosol] + D-Mannitol [extracellular space] => D-Mannitol 1-phosphate [cytosol] + Pyruvate [cytosol] | several | - | WP_078379738.1 and WP_078379739.1 and WP_078382194.1 | -
NAt3_2: Sodium proton antiporter (H:NA is 2) | Sodium [cytosol] + 2 H+ [extracellular space] => 2 H+ [cytosol] + Sodium [extracellular space] | several | - | WP_078379198.1 | -
NH4tpp_1: Ammonia ireversible transport (periplasm) | H+ [periplasm] + Ammonium [periplasm] => H+ [cytosol] + Ammonium [cytosol] | several | - | WP_078381473.1 | -
NIabc: Nickel transport via ABC system | ATP [cytosol] + H2O [cytosol] + Nickel [extracellular space] => ADP [cytosol] + H+ [cytosol] + Nickel [cytosol] + Phosphate [cytosol] | several | 3.6.3.24 | - | -
PIabc: Phosphate transport via ABC system | ATP [cytosol] + H2O [cytosol] + Phosphate [extracellular space] => ADP [cytosol] + H+ [cytosol] + 2 Phosphate [cytosol] | several | 3.6.3.27 | WP_078379839.1 or (WP_078379694.1 and WP_078379695.1 and WP_078379696.1 and WP_078382675.1) or (WP_078379837.1 and WP_078379838.1 and WP_078379839.1 and WP_078382689.1) | -
PIt7: Phosphate transport in/out via three Na+ symporter | 3 Sodium [extracellular space] + Phosphate [extracellular space] => 3 Sodium [cytosol] + Phosphate [cytosol] | several | - | WP_078379689.1 or WP_078382673.1 | -
PROabc: L-proline transport via ABC system | ATP [cytosol] + H2O [cytosol] + L-Proline [extracellular space] => ADP [cytosol] + H+ [cytosol] + Phosphate [cytosol] + L-Proline [cytosol] | several | - | WP_078379614.1 and WP_078379615.1 | -
RAFFINt2: Raffinose transport in via proton symport | H+ [extracellular space] + Raffinose [extracellular space] => H+ [cytosol] + Raffinose [cytosol] | several | - | - | -
RIBabc1: D ribose transport out via ABC system | ATP [cytosol] + H2O [cytosol] + D-Ribose [cytosol] => ADP [cytosol] + H+ [cytosol] + Phosphate [cytosol] + D-Ribose [extracellular space] | several | - | - | -
RIBFLVt2: Riboflavin transport in via proton symport | H+ [extracellular space] + Riboflavin [extracellular space] => H+ [cytosol] + Riboflavin [cytosol] | several | - | WP_078380142.1 | -
SO4t2: Sulfate transport in via proton symport | H+ [extracellular space] + Sulfate [extracellular space] => H+ [cytosol] + Sulfate [cytosol] | several | - | WP_078379832.1 or WP_078381882.1 | -
St: Sulfur diffusion | Sulfur [extracellular space] <=> Sulfur [cytosol] | several | - | none (spontaneous) | -
SUCpts: Sucrose transport via PEP:Pyr PTS | Phosphoenolpyruvate [cytosol] + Sucrose [extracellular space] => Pyruvate [cytosol] + Sucrose 6-phosphate [cytosol] | several | - | (WP_078378808.1 and WP_078379738.1 and WP_078379739.1) or (WP_078379738.1 and WP_078379739.1 and WP_078382265.1) | -
SULabc: Sulfate transport via ABC system | ATP [cytosol] + H2O [cytosol] + Sulfate [extracellular space] => ADP [cytosol] + H+ [cytosol] + Phosphate [cytosol] + Sulfate [cytosol] | several | 3.6.3.25 | WP_078381882.1 | -
THMDt2: Thymidine transport in via proton symport | H+ [extracellular space] + Thymidine [extracellular space] => H+ [cytosol] + Thymidine [cytosol] | several | - | WP_078379183.1 | -
THRt2r: L threonine reversible transport via proton symport | H+ [extracellular space] + L-Threonine [extracellular space] <=> H+ [cytosol] + L-Threonine [cytosol] | several | - | WP_078381123.1 | -
TREpts: Trehalose transport via PEP:Pyr PTS | Phosphoenolpyruvate [cytosol] + Trehalose [extracellular space] => Pyruvate [cytosol] + Alpha,alpha'-Trehalose 6-phosphate [cytosol] | several | 2.7.1.69 | WP_078379738.1 and WP_078379739.1 and WP_078381104.1 | -
TRPt2r: L tryptophan reversible transport via proton symport | H+ [extracellular space] + L-Tryptophan [extracellular space] <=> H+ [cytosol] + L-Tryptophan [cytosol] | several | - | WP_078381550.1 | -
TSULabc: Thiosulfate transport via ABC system | ATP [cytosol] + H2O [cytosol] + Thiosulfate [extracellular space] => ADP [cytosol] + H+ [cytosol] + Phosphate [cytosol] + Thiosulfate [cytosol] | several | 3.6.3.25 | WP_078381882.1 | -
TTDCAt2pp: Tetradecanoate transport via proton symport | H+ [periplasm] + Tetradecanoate (n-C14:0) [periplasm] => H+ [cytosol] + Tetradecanoate (n-C14:0) [cytosol] | several | - | - | -
URAt2: Uracil transport in via proton symport | H+ [extracellular space] + Uracil [extracellular space] => H+ [cytosol] + Uracil [cytosol] | several | - | WP_078379586.1 or WP_078380961.1 | -
URATEt_1: Urate permease | H+ [extracellular space] + Urate [extracellular space] <=> H+ [cytosol] + Urate [cytosol] | several | - | - | -
VALt2r: L valine reversible transport via proton symport | H+ [extracellular space] + L-Valine [extracellular space] <=> H+ [cytosol] + L-Valine [cytosol] | several | - | WP_078379393.1 or WP_078382491.1 | -
XANt2: Xanthine transport in via proton symport | H+ [extracellular space] + Xanthine [extracellular space] => H+ [cytosol] + Xanthine [cytosol] | several | - | WP_078381860.1 | -
XYLabc: D-xylose transport via ABC system | ATP [cytosol] + H2O [cytosol] + D-Xylose [extracellular space] => ADP [cytosol] + H+ [cytosol] + Phosphate [cytosol] + D-Xylose [cytosol] | several | - | (WP_078378511.1 and WP_078379769.1 and WP_078382019.1) or (WP_078381875.1 and WP_078381879.1 and WP_078381880.1) | -
XYLANabc: Oligo-xylan ABC transport | ATP [cytosol] + H2O [cytosol] + Xylan (4 backbone units, 1 glcur side chain) [extracellular space] => ADP [cytosol] + H+ [cytosol] + Phosphate [cytosol] + Xylan (4 backbone units, 1 glcur side chain) [cytosol] | several | - | - | -
XYLt2: D-xylose transport in via proton symport | H+ [extracellular space] + D-Xylose [extracellular space] => H+ [cytosol] + D-Xylose [cytosol] | several | - | WP_078379004.1 | -
ZNabc: Zinc transport via ABC system | ATP [cytosol] + H2O [cytosol] + Zinc [extracellular space] => ADP [cytosol] + H+ [cytosol] + Phosphate [cytosol] + Zinc [cytosol] | several | 3.6.3.5 | WP_078379295.1 or (WP_078379681.1 and WP_078379682.1) | -